Organism: Priestia megaterium NBRC 15308 = ATCC 14581. Proteins placed by automatic annotation (unreviewed entries).

Member: cytochrome-c oxidase (EC 7.1.1.9). Genes: ctaD (BG04_3667, A0A0B6AEZ4)
  4 Fe(II)-[cytochrome c] + O2 + 8 H(+)(in) = 4 Fe(III)-[cytochrome c] + 2 H2O + 4 H(+)(out) [RHEA:11436]
Member: cytochrome-c oxidase (EC 7.1.1.9). Genes: qoxB (BG04_4202, A0A0B6AJR5)
  4 Fe(II)-[cytochrome c] + O2 + 8 H(+)(in) = 4 Fe(III)-[cytochrome c] + 2 H2O + 4 H(+)(out) [RHEA:11436]
  2 a quinol + O2 = 2 a quinone + 2 H2O [RHEA:55376]
Member. Genes: qoxB (BG04_63, A0A0B6AC39)
  2 a quinol + O2 = 2 a quinone + 2 H2O [RHEA:55376]

Pathway: oxidative phosphorylation (energy metabolism) in Priestia megaterium NBRC 15308 = ATCC 14581.
